Organism: Adhaeribacter rhizoryzae. Proteins placed by automatic annotation (unreviewed entries).

Member: 3-deoxy-8-phosphooctulonate synthase (EC 2.5.1.55). Genes: kdsA (F0145_23365, A0A5M6CY71)
  D-arabinose 5-phosphate + phosphoenolpyruvate + H2O = 3-deoxy-alpha-D-manno-2-octulosonate-8-phosphate + phosphate [RHEA:14053]

Pathway: lipopolysaccharide biosynthesis (bacterial outer membrane biogenesis) in Adhaeribacter rhizoryzae.
